Organism: Gordonia bronchialis DSM 43247. Proteins placed by automatic annotation (unreviewed entries).

Other members. Genes: Gbro_1486 (D0L6X9)

Pathway: protein glycosylation (protein modification) in Gordonia bronchialis DSM 43247.
